One subsystem of sjapgem S.japonica carotenoid curated, a genome-scale metabolic model of Saccharina japonica: 6 reactions and 15 genes.

reaction | equation | compartment | EC | gene rule | PMID
3-oxoacyl-[acyl-carrier-protein] synthase | H+ + a palmitoyl-[acp] + a malonyl-[acp] -> CO2 + a holo-[acyl-carrier protein] + a 3-oxo-stearoyl-[acp] | cytosol | - | (SJ04443) or (SJ15984) or (SJ15983) or (SJ00005) or (SJ06617) or (SJ18059) or (SJ10624) | -
3-oxo-stearoyl-[acyl-carrier protein] reductase | NADPH + H+ + a 3-oxo-stearoyl-[acp] -> a (3R)-3-hydroxystearoyl-[acp] + NADP+ | cytosol | - | (SJ13014) or (SJ04229) or (SJ17743) | -
3-hydroxystearoyl-[acyl-carrier protein] dehydratase | a (3R)-3-hydroxystearoyl-[acp] -> a trans-octadec-2-enoyl-[acp] + H2O | cytosol | - | SJ10275 | -
Enoyl-[acyl-carrier-protein] reductase [NADH] | a trans-octadec-2-enoyl-[acp] + NADPH + H+ -> a stearoyl-[acp] + NADP+ | cytosol | - | (SJ03883) or (SJ00320) | -
RXN3O-5304 | coenzyme A + a stearoyl-[acp] -> stearoyl-CoA + a holo-[acyl-carrier protein] | cytosol | - | - | -
palmitoyl-CoA hydrolase | stearoyl-CoA + H2O -> H+ + stearate + coenzyme A | cytosol | - | (SJ18316) or (SJ09703) | -

Genes: SJ18316, SJ09703, SJ13014, SJ04229, SJ17743, SJ10275, SJ04443, SJ15984, SJ15983, SJ00005, SJ06617, SJ18059, SJ10624, SJ03883, SJ00320

Subsystem: stearate biosynthesis III (fungi)